L-arginine biosynthesis in Holdemania filiformis

Class: Amino-acid biosynthesis. Proteins placed by automatic annotation (unreviewed entries).

Sub-pathway: carbamoyl phosphate from bicarbonate
Step 1 of 1: carbamoyl-phosphate synthase (glutamine-hydrolyzing) (EC 6.3.5.5). Genes: carA (DWY25_02255, A0A412G5R1)
  hydrogencarbonate + L-glutamine + 2 ATP + H2O = carbamoyl phosphate + L-glutamate + 2 ADP + phosphate + 2 H(+) [RHEA:18633]
  L-glutamine + H2O = L-glutamate + NH4(+) [RHEA:15889]
Step 1 of 1: carbamoyl-phosphate synthase (glutamine-hydrolyzing) (EC 6.3.5.5); carbamoyl-phosphate synthase (ammonia) (EC 6.3.4.16). Genes: carB (DWY25_02260, A0A412G5D4)
  hydrogencarbonate + L-glutamine + 2 ATP + H2O = carbamoyl phosphate + L-glutamate + 2 ADP + phosphate + 2 H(+) [RHEA:18633]
  hydrogencarbonate + NH4(+) + 2 ATP = carbamoyl phosphate + 2 ADP + phosphate + 2 H(+) [RHEA:18029]
